L-alanine degradation via transaminase pathway in Drechslerella stenobrocha 248

Class: Amino-acid degradation. Proteins placed by automatic annotation (unreviewed entries).

Other members. Genes: DRE_03925 (W7I3X5)
